A KEGG organism pathway
Organism: Mycobacterium marseillense (Prokaryotes > Bacteria > Actinomycetota > Mycobacterium)
Derived from the reference map by orthology, which does not show that the pathway is active here.

Reaction sequence 1:
(1) D-Galactose <=> alpha-D-Galactose (R10619, EC 5.1.3.3). Catalysed by aldose 1-epimerase: CKJ54_22390.
(2) alpha-D-Galactose => alpha-D-Galactose 1-phosphate. ATP + alpha-D-Galactose <=> ADP + alpha-D-Galactose 1-phosphate (R01092, EC 2.7.1.6). Catalysed by galactokinase: CKJ54_21175.
(3) alpha-D-Galactose 1-phosphate + UDP-glucose <=> UDP-alpha-D-galactose + D-Glucose 1-phosphate. UDP-glucose + alpha-D-Galactose 1-phosphate <=> D-Glucose 1-phosphate + UDP-alpha-D-galactose (R00955, EC 2.7.7.12). Catalysed by UDPglucose--hexose-1-phosphate uridylyltransferase: galT (CKJ54_21180).
(4) UDP-alpha-D-galactose <=> UDP-glucose. UDP-glucose <=> UDP-alpha-D-galactose (R00291, EC 5.1.3.2). Catalysed by UDP-glucose 4-epimerase: CKJ54_21600, CKJ54_02105, CKJ54_16990, CKJ54_17575.

Further reactions:
* UDP-alpha-D-galactose <=> UDP-alpha-D-galactofuranose (R00505, EC 5.4.99.9). Catalysed by UDP-galactopyranose mutase: glf (CKJ54_00995).
* D-Tagatose 6-phosphate <=> D-Tagatose 1,6-bisphosphate. D-Tagatose 6-phosphate + ATP <=> D-Tagatose 1,6-bisphosphate + ADP (R03236, EC 2.7.1.11). Catalysed by ATP-dependent phosphofructokinase / diphosphate-dependent phosphofructokinase: CKJ54_17425.
* alpha-D-Glucose <=> alpha-D-Glucose 6-phosphate. ATP + alpha-D-Glucose <=> ADP + alpha-D-Glucose 6-phosphate (R01786, EC 2.7.1.2). Catalysed by glucokinase: CKJ54_20960.
* Sucrose => D-Glucose + D-Fructose. Sucrose + H2O <=> D-Fructose + D-Glucose (R00801, EC 3.2.1.20). Catalysed by alpha-glucosidase: CKJ54_07545.
* D-Glucose 1-phosphate <=> UDP-glucose. UTP + D-Glucose 1-phosphate <=> Diphosphate + UDP-glucose (R00289, EC 2.7.7.9). Catalysed by UTP--glucose-1-phosphate uridylyltransferase: CKJ54_04830.
* D-Glucose 1-phosphate <=> alpha-D-Glucose 6-phosphate (R00959, EC 5.4.2.2). Catalysed by phosphoglucomutase: CKJ54_18095.

Compounds on the reference map, across all species:
UDP-glucose; D-Glucose; UDP-alpha-D-galactose; D-Fructose 6-phosphate; Sucrose; D-Fructose; D-Glucose 1-phosphate; Glycerone phosphate; Glycerol; D-Glyceraldehyde 3-phosphate; D-Galactose; myo-Inositol; D-Mannose; Lactose; alpha-D-Glucose; alpha-D-Galactose 1-phosphate; Raffinose; D-Glyceraldehyde; alpha-D-Glucose 6-phosphate; D-Sorbitol; D-Tagatose; D-Galactonate; alpha-D-Galactose; D-Tagatose 6-phosphate; D-Galactose 6-phosphate; N-Acetyl-D-galactosamine; 2-Dehydro-3-deoxy-D-galactonate; alpha-D-Galactosyl-(1->3)-1D-myo-inositol; 2-Dehydro-3-deoxy-6-phospho-D-galactonate; Stachyose; Galactitol; D-Galactosamine; D-Galactono-1,5-lactone; D-Galactono-1,4-lactone; UDP-alpha-D-galactofuranose; D-Tagatose 1,6-bisphosphate; Lactose 6'-phosphate; Melibiitol; Epimelibiose; 3-beta-D-Galactosyl-sn-glycerol; Melibiose; D-Gal alpha 1->6D-Gal alpha 1->6D-Glucose; Galactan; Galactitol 1-phosphate; N-Acetyl-D-galactosamine 6-phosphate; D-Galactosamine 6-phosphate

This pathway is Galactose metabolism - Mycobacterium marseillense.
KEGG pathway mmal00052
Class: Metabolism > Carbohydrate metabolism

Modules complete in this genome:
* Galactose degradation, Leloir pathway, galactose => alpha-D-glucose-1P (M00632)
* UDP-Gal biosynthesis, Gal => UDP-Gal (M00554)
* UDP-Galf biosynthesis, UDP-Glc => UDP-Galf (M01004)

Related pathways:
* Glycolysis / Gluconeogenesis; Pentose phosphate pathway; Pentose and glucuronate interconversions; Fructose and mannose metabolism; Amino sugar and nucleotide sugar metabolism
